Coenzyme A biosynthesis in Acidiphilium cryptum JF-5

Class: Cofactor biosynthesis. Proteins placed by automatic annotation (unreviewed entries).

Sub-pathway: CoA from (R)-pantothenate
Step 3 of 5: phosphopantothenoylcysteine decarboxylase (EC 4.1.1.36); phosphopantothenate--cysteine ligase (CTP) (EC 6.3.2.5). Genes: coaBC (Acry_1725, A5FZ97)
  N-[(R)-4-phosphopantothenoyl]-L-cysteine + H(+) = (R)-4'-phosphopantetheine + CO2 [RHEA:16793]
  (R)-4'-phosphopantothenate + L-cysteine + CTP = N-[(R)-4-phosphopantothenoyl]-L-cysteine + CMP + diphosphate + H(+) [RHEA:19397]
Step 5 of 5: dephospho-CoA kinase (EC 2.7.1.24). Genes: coaE (Acry_2760, A5G269)
  3'-dephospho-CoA + ATP = ADP + CoA + H(+) [RHEA:18245]
